CTP biosynthesis via de novo pathway in Halobellus salinus

Class: Pyrimidine metabolism. Proteins placed by automatic annotation (unreviewed entries).

Sub-pathway: UDP from UMP (UMPK route)
Step 1 of 1: UMP kinase (EC 2.7.4.22). Genes: pyrH (GCM10008995_03600, A0A830E7H3)
  UMP + ATP = UDP + ADP [RHEA:24400]

Sub-pathway: CTP from UDP
Step 2 of 2: CTP synthase (glutamine hydrolyzing) (EC 6.3.4.2). Genes: pyrG (GCM10008995_28370, A0A830EE15)
  UTP + L-glutamine + ATP + H2O = CTP + L-glutamate + ADP + phosphate + 2 H(+) [RHEA:26426]
  UTP + NH4(+) + ATP = CTP + ADP + phosphate + 2 H(+) [RHEA:16597]
  L-glutamine + H2O = L-glutamate + NH4(+) [RHEA:15889]
